Protein homeostasis > ubiquitin-proteasome system > 26S proteasome > 19S regulatory particle > lid subcomplex
Physcomitrium patens, MapMan bin assignment (MapMan store resource 542)

Identifier: 19.2.5.2.2
Parent bin: Protein homeostasis > ubiquitin-proteasome system > 26S proteasome > 19S regulatory particle
Child terms with annotated genes: Protein homeostasis > ubiquitin-proteasome system > 26S proteasome > 19S regulatory particle > lid subcomplex > regulatory component RPN3 (4); Protein homeostasis > ubiquitin-proteasome system > 26S proteasome > 19S regulatory particle > lid subcomplex > regulatory component RPN5 (2); Protein homeostasis > ubiquitin-proteasome system > 26S proteasome > 19S regulatory particle > lid subcomplex > regulatory component RPN6 (2); Protein homeostasis > ubiquitin-proteasome system > 26S proteasome > 19S regulatory particle > lid subcomplex > regulatory component RPN7 (2); Protein homeostasis > ubiquitin-proteasome system > 26S proteasome > 19S regulatory particle > lid subcomplex > regulatory component RPN8 (1); Protein homeostasis > ubiquitin-proteasome system > 26S proteasome > 19S regulatory particle > lid subcomplex > regulatory component RPN9 (2); Protein homeostasis > ubiquitin-proteasome system > 26S proteasome > 19S regulatory particle > lid subcomplex > regulatory component RPN11 (3); Protein homeostasis > ubiquitin-proteasome system > 26S proteasome > 19S regulatory particle > lid subcomplex > regulatory component RPN12 (2)

Protein homeostasis > ubiquitin-proteasome system > 26S proteasome > 19S regulatory particle > lid subcomplex > regulatory component RPN3 (4):
pp3c1_37270v3.1, pp3c1_37278v3.1, pp3c2_4780v3.1, pp3c17_19240v3.1

Protein homeostasis > ubiquitin-proteasome system > 26S proteasome > 19S regulatory particle > lid subcomplex > regulatory component RPN5 (2):
pp3c10_9730v3.1, pp3c1_21660v3.1

Protein homeostasis > ubiquitin-proteasome system > 26S proteasome > 19S regulatory particle > lid subcomplex > regulatory component RPN6 (2):
pp3c4_27440v3.1, pp3c3_1240v3.1

Protein homeostasis > ubiquitin-proteasome system > 26S proteasome > 19S regulatory particle > lid subcomplex > regulatory component RPN7 (2):
pp3c12_14600v3.1, pp3c10_7470v3.1

Protein homeostasis > ubiquitin-proteasome system > 26S proteasome > 19S regulatory particle > lid subcomplex > regulatory component RPN8 (1):
pp3c16_16110v3.1

Protein homeostasis > ubiquitin-proteasome system > 26S proteasome > 19S regulatory particle > lid subcomplex > regulatory component RPN9 (2):
pp3c15_23390v3.1, pp3c9_24880v3.1

Protein homeostasis > ubiquitin-proteasome system > 26S proteasome > 19S regulatory particle > lid subcomplex > regulatory component RPN11 (3):
pp3c10_18300v3.1, pp3c12_16900v3.1, pp3c4_8970v3.1

Protein homeostasis > ubiquitin-proteasome system > 26S proteasome > 19S regulatory particle > lid subcomplex > regulatory component RPN12 (2):
- pp3c14_17630v3.1
- pp3c17_21360v3.1
